Ascorbate and aldarate metabolism in Trichinella spiralis
Subsystem of Path2Models BMID000000140484, a genome-scale metabolic model of Trichinella spiralis. It holds 4 reactions and 3 genes.
The model assigns no subsystems; reactions are grouped by the KEGG pathway of their KEGG reaction, so a group may be only a fragment of its pathway. Arrows are two-way because the pipeline did not curate directions.

reaction | equation | compartment | EC | gene rule | PMID
MNXR5727_i: 2,5-dioxopentanoate:NADP+ 5-oxidoreductase | H2O + NADP(+) + 2,5-dioxopentanoate ⇌ 2 H(+) + 2-oxoglutarate + NADPH | intracellular | 1.2.1.-, 1.2.1.26, 1.2.1.3 | Tsp_06756 | -
MNXR24865_i: UDP-glucose:NAD+ 6-oxidoreductase | H2O + UDP-D-glucose(2-) + 2 NAD(+) ⇌ 3 H(+) + 2 NADH(2-) + UDP-alpha-D-glucuronate(3-) | intracellular | 1.1.1.22 | Tsp_09433 | -
MNXR31570_i: D-Glucuronolactone:NAD+ oxidoreductase | 3 H(+) + NADH(2-) + D-glucarate ⇌ D-glucurono-6,3-lactone + 2 H2O + NAD(+) | intracellular | 1.2.1.3 | Tsp_06756 | -
MNXR56004_i: UDP-glucuronate glucuronohydrolase | H2O + UDP-alpha-D-glucuronate(3-) ⇌ H(+) + UDP + D-glucopyranuronate | intracellular | 2.4.1.17, 3.2.1.- | Tsp_08871 | -